# Glycosaminoglycan biosynthesis - chondroitin sulfate / dermatan sulfate - Daktulosphaira vitifoliae (grape phylloxera)
KEGG pathway dvt00532
Organism: Daktulosphaira vitifoliae (grape phylloxera) (Eukaryotes > Animals > Insects > other Insecta)
Genes are placed on KEGG's reference pathway by orthology. The organism may not use every step.
Class: Metabolism > Glycan biosynthesis and metabolism

[Glycosaminoglycan biosynthesis, linkage tetrasaccharide (module M00057, complete in this genome)]
1. [Protein]-L-serine => (Xyl)1 (Ser)1. UDP-D-xylose + [Protein]-L-serine <=> UDP + G00154 (R05925, EC 2.4.2.26). Catalysed by protein xylosyltransferase: oxt (126901927).
2. (Xyl)1 (Ser)1 => (Gal)1 (Xyl)1 (Ser)1. UDP-D-galactose + G00154 <=> UDP + G00155 (R05926, EC 2.4.1.133). Catalysed by xylosylprotein 4-beta-galactosyltransferase: beta4GalT7 (126901344).
3. (Gal)1 (Xyl)1 (Ser)1 => (Gal)2 (Xyl)1 (Ser)1. UDP-D-galactose + G00155 <=> UDP + G00156 (R05927, EC 2.4.1.134). Catalysed by galactosylxylosylprotein 3-beta-galactosyltransferase: 126894137.
4. (Gal)2 (Xyl)1 (Ser)1 => (Gal)2 (GlcA)1 (Xyl)1 (Ser)1. UDP-D-glucuronate + G00156 <=> UDP + G00157 (R05928, EC 2.4.1.135). Catalysed by galactosylgalactosylxylosylprotein 3-beta-glucuronosyltransferase 3: GlcAT-I (126904586).

[Glycosaminoglycan biosynthesis, chondroitin sulfate backbone (module M00058, partly present)]
1. (Gal)2 (GlcA)1 (Xyl)1 (Ser)1 => (Gal)2 (GalNAc)1 (GlcA)1 (Xyl)1 (Ser)1. Reaction R05929. No gene is listed for this step.
2. (Gal)2 (GalNAc)1 (GlcA)1 (Xyl)1 (Ser)1 => (Gal)2 (GalNAc)1 (GlcA)2 (Xyl)1 (Ser)1. UDP-D-glucuronate + G00158 <=> UDP + G00159 (R05931, EC 2.4.1.226). Catalysed by chondroitin polymerizing factor: Chpf (126903097); chondroitin sulfate synthase: 126893897.
3. (Gal)2 (GalNAc)1 (GlcA)2 (Xyl)1 (Ser)1 => (Gal)2 (GalNAc)2 (GlcA)2 (Xyl)1 (Ser)1. UDP-N-acetyl-D-galactosamine + G00159 <=> UDP + G00160 (R05932, EC 2.4.1.175). Catalysed by chondroitin polymerizing factor: Chpf; chondroitin sulfate synthase: 126893897.

[Other genes on the map]
  126897819: carbohydrate sulfotransferase 11 isoform X1 [K01017; EC 2.8.2.5]

[Modules complete in this genome]
  Glycosaminoglycan biosynthesis, linkage tetrasaccharide (M00057)
